# Secondary bile acid biosynthesis - Nocardia brasiliensis
KEGG pathway nbr00121
Organism: Nocardia brasiliensis (Prokaryotes > Bacteria > Actinomycetota > Nocardia)
Derived from the reference map by orthology, which does not show that the pathway is active here.
Class: Metabolism > Lipid metabolism

Genes
- O3I_017480: short chain dehydrogenase [K00076; EC 1.1.1.159]
- O3I_021420: AMP-dependent synthetase and ligase [K15868; EC 6.2.1.7]
